PIP5KL1
Organism: Homo sapiens
Evidence: text mining, prediction, high-throughput screens or automatic expansion of pathway diagrams; not curated as such by hand
Identifier: Q5T9C9
Protein name: Phosphatidylinositol 4-phosphate 5-kinase-like protein 1

Text-mined or predicted regulation:
Transcription factors without a cited paper, each regulates transcription of PIP5KL1: CTCF, E2F1, E2F4, EGR1, FOS, TFAP2C [PAZAR, DoRothEA confidence D]; ESR1 [HOCOMOCO, PAZAR, DoRothEA confidence C]; ESR2 [HOCOMOCO, JASPAR, ReMap, DoRothEA confidence C]; FOXP2, NEUROD1, NFYA, NFYB, RFX5, SP4, ZHX1, ZNF318 [ReMap, DoRothEA confidence D]; ZKSCAN1 [HOCOMOCO, ReMap, DoRothEA confidence C]

Intercellular roles and location: intracellular